Chloroalkane and chloroalkene degradation - Hwangdonia lutea
KEGG pathway hws00625
Organism: Hwangdonia lutea (Prokaryotes > Bacteria > Bacteroidota > Hwangdonia)
Genes are placed on KEGG's reference pathway by orthology. The organism may not use every step.
Only part of this genome's gene assignments is listed here.
Class: Metabolism > Xenobiotics biodegradation and metabolism

[Reactions]
  Formaldehyde => Formate. Formaldehyde + NAD+ + H2O <=> Formate + NADH + H+ (R00604, EC 1.2.1.46). Catalysed by glutathione-independent formaldehyde dehydrogenase: fdhA (RNZ46_04840).
